Phenylacetate degradation in Pseudodesulfovibrio profundus

Class: Aromatic compound metabolism. Proteins placed by automatic annotation (unreviewed entries).

Member: phenylacetate--CoA ligase (EC 6.2.1.30). Genes: paaK (DPRO_0895, A0A2C8F5X5), paaK (DPRO_1221, A0A2C8F6U6), paaK (DPRO_1856, A0A2C8F7Z1)
  2-phenylacetate + ATP + CoA = phenylacetyl-CoA + AMP + diphosphate [RHEA:20956]
